Organism: Furfurilactobacillus rossiae DSM 15814. Proteins placed by automatic annotation (unreviewed entries).

Sub-pathway: sn-glycerol 3-phosphate from glycerol
Step 1 of 1: glycerol kinase (EC 2.7.1.30). Genes: glpK (FD35_GL000297, A0A0R1RKJ3), glpK (FD35_GL002705, A0A0R1RL92)
  glycerol + ATP = sn-glycerol 3-phosphate + ADP + H(+) [RHEA:21644]

Pathway: glycerol degradation via glycerol kinase pathway (polyol metabolism) in Furfurilactobacillus rossiae DSM 15814.
